Organism: Marixanthomonas SCSIO 43207, genome GCF_019904255.1 (Bacteroidota); 5 of 10 orthologous groups of one pathway present.

- ThrA, Homoserine dehydrogenase (COG0460; EC 1.1.1.3): INR76_RS08060 (WP_223107399.1, 384 aa)
- MetC, Cystathionine gamma-synthase (COG0626; EC 2.5.1.48): INR76_RS03415 (WP_223109262.1, 380 aa), INR76_RS03450 (WP_223109269.1, 614 aa), INR76_RS08670 (WP_223107511.1, 390 aa), INR76_RS10045 (WP_223107792.1, 403 aa)
- MET2, Homoserine O-acetyltransferase (COG2021; EC 2.3.1.31): INR76_RS08055 (WP_223107398.1, 339 aa)
- MET17, O-acetylhomoserine sulfhydrylase (COG2873; EC 2.5.1.49): INR76_RS08050 (WP_223107397.1, 430 aa)
- MetK, S-adenosylmethionine synthetase (COG0192; EC 2.5.1.6): INR76_RS01780 (WP_223108958.1, 417 aa)
Not found in this genome: MetA (COG1897), MetE (COG0620), MetH1 (COG0646), MetH2 (COG1410), MetK2 (COG1812)

Pathway or system: Methionine biosynthesis.
